Gut microbiome atlas model msp_1021: genome-scale metabolic model of Clostridia bacterium CIM:MAG 232 (metagenomic species pangenome msp_1021)
An automatically built model of a metagenomic species pangenome from the Human Gut Microbiome Atlas. It has no gene rules.

The model has 1278 reactions, 1290 metabolites and 0 genes. Metabolites by compartment: cytosol 1151, boundary 138, extracellularC 1.
The model file names no subsystems; reactions are grouped by the subsystem or pathway that their identifiers have in BiGG, VMH, KEGG or MetaCyc, so a group may be only a fragment of its pathway.

Subsystems (reactions, genes):
- Reactions with no subsystem: 359, 0
- Transport: 149, 0
- Exchange and demand reactions: 129, 0
- Purine metabolism: 53, 0
- Pyrimidine metabolism: 45, 0
- Fatty acid biosynthesis: 33, 0
- Cysteine and methionine metabolism: 27, 0
- Arginine and proline metabolism: 21, 0
- Porphyrin and chlorophyll metabolism: 18, 0
- Glycine, serine and threonine metabolism: 18, 0
- Aminoacyl-tRNA biosynthesis: 18, 0
- Glycolysis / Gluconeogenesis: 16, 0
- Terpenoid backbone biosynthesis: 16, 0
- Alanine, aspartate and glutamate metabolism: 14, 0
- Phenylalanine, tyrosine and tryptophan biosynthesis: 14, 0
- Amino sugar and nucleotide sugar metabolism: 13, 0
- Nicotinate and nicotinamide metabolism: 13, 0
- Starch and sucrose metabolism: 12, 0
- Glycerolipid metabolism: 12, 0
- One carbon pool by folate: 11, 0
- Pentose and glucuronate interconversions: 10, 0
- Lysine biosynthesis: 10, 0
- Thiamine metabolism: 10, 0
- Ubiquinone and other terpenoid-quinone biosynthesis: 10, 0
- Citrate cycle (TCA cycle): 9, 0
- Pentose phosphate pathway: 9, 0
- Peptidoglycan biosynthesis: 9, 0
- Drug metabolism - other enzymes: 9, 0
- Pantothenate and CoA biosynthesis: 8, 0
- Galactose metabolism: 8, 0
- Glycerophospholipid metabolism: 8, 0
- Butanoate metabolism: 8, 0
- Benzoate degradation: 7, 0
- Pyruvate metabolism: 6, 0
- Histidine metabolism: 6, 0
- Glyoxylate and dicarboxylate metabolism: 5, 0
- Phenylalanine metabolism: 5, 0
- Methane metabolism: 5, 0
- Chloroalkane and chloroalkene degradation: 5, 0
- Nitrogen metabolism: 4, 0
- Vitamin B6 metabolism: 4, 0
- Glutathione metabolism: 4, 0
- Streptomycin biosynthesis: 4, 0
- Tryptophan metabolism: 4, 0
- Propanoate metabolism: 4, 0
- Valine, leucine and isoleucine degradation: 4, 0
- Sphingolipid metabolism: 4, 0
- Primary bile acid biosynthesis: 4, 0
- Steroid hormone biosynthesis: 4, 0
- Riboflavin metabolism: 3, 0
- Taurine and hypotaurine metabolism: 3, 0
- Fatty Acid Degradation: 3, 0
- D-Glutamine and D-glutamate metabolism: 3, 0
- D-Alanine metabolism: 3, 0
- Sulfur metabolism: 3, 0
- Folate biosynthesis: 3, 0
- Aminobenzoate degradation: 3, 0
- Selenocompound metabolism: 3, 0
- Drug metabolism - cytochrome P450: 3, 0
- Synthesis and degradation of ketone bodies: 2, 0
- Phosphonate and phosphinate metabolism: 2, 0
- Fructose and mannose metabolism: 2, 0
- Carbon fixation in photosynthetic organisms: 2, 0
- Inositol phosphate metabolism: 2, 0
- L-idonate degradation: 2, 0
- Retinol metabolism: 2, 0
- Cyanoamino acid metabolism: 2, 0
- Tyrosine metabolism: 2, 0
- Ascorbate and aldarate metabolism: 2, 0
- Lysine degradation: 2, 0
- Lipopolysaccharide biosynthesis: 2, 0
- Limonene and pinene degradation: 2, 0
- Naphthalene degradation: 2, 0
- Arachidonic acid metabolism: 2, 0
- Ether lipid metabolism: 2, 0
- (aminomethyl)phosphonate degradation: 1, 0
- pyruvate fermentation to acetate and lactate I: 1, 0
- superoxide radicals degradation: 1, 0
- S-methyl-5-thio-alpha-D-ribose 1-phosphate degradation II: 1, 0
- sorbitol biosynthesis II: 1, 0
- beta-Alanine metabolism: 1, 0
- choline-O-sulfate degradation: 1, 0
- Fatty acid elongation: 1, 0
- Toluene degradation: 1, 0
- sedoheptulose bisphosphate bypass: 1, 0
- L-lysine biosynthesis I: 1, 0
- Biotin metabolism: 1, 0
- superpathway of seleno-compound metabolism: 1, 0
- Caprolactam degradation: 1, 0
- D-Arginine and D-ornithine metabolism: 1, 0
- lactose degradation II: 1, 0
- Phenylpropanoid biosynthesis: 1, 0
- Chlorocyclohexane and chlorobenzene degradation: 1, 0
- Styrene degradation: 1, 0
- poly(ribitol phosphate) wall teichoic acid biosynthesis I (B. subtilis): 1, 0
- Biosynthesis of ansamycins: 1, 0
- Metabolism of xenobiotics by cytochrome P450: 1, 0
- formaldehyde oxidation II (glutathione-dependent): 1, 0
- glycine betaine biosynthesis IV (from glycine): 1, 0
- long-chain fatty acid activation: 1, 0
- Glycosphingolipid biosynthesis - ganglio series: 1, 0
- Penicillin and cephalosporin biosynthesis: 1, 0
- vancomycin resistance I: 1, 0
- Biosynthesis of unsaturated fatty acids: 1, 0
- Geraniol degradation: 1, 0
- enterobacterial common antigen biosynthesis: 1, 0
- superpathway of fatty acid biosynthesis II (plant): 1, 0
- spermine and spermidine degradation I: 1, 0
- superpathway of phospholipid biosynthesis I (bacteria): 1, 0
- Flavone and flavonol biosynthesis: 1, 0
- sulfide oxidation III (persulfide dioxygenase): 1, 0
- ATP biosynthesis: 1, 0
- L-leucine degradation I: 1, 0

Biomass reaction Biomass_Bacteria: 54.613 H2O + 59.98 ATP + 0.001787 NAD + 4.5e-05 NADH + 0.000335 NADPH + 0.000112 NADP + 0.000168 CoA + 0.01128 NH3 + 0.000223 FAD + 0.000223 Pyridoxal phosphate + 0.000223 S-Adenosyl-L-methionine + 0.000279 Acetyl-CoA + 0.2557 L-Glutamate + 0.000223 Heme + 0.003008 Mn2+ + 0.5953 Glycine + 0.003008 Zn2+ + 0.4991 L-Alanine + 0.2091 GTP + 0.3334 L-Lysine + 0.2342 L-Aspartate + 0.000223 GSH + 0.00376 Sulfate + 0.2874 L-Arginine + 0.1298 CTP + 0.2557 L-Glutamine + 0.2097 L-Serine + 0.000223 TPP + 0.003008 Cu2+ + 0.1493 L-Methionine + 0.1401 UTP + 0.004512 Ca2+ + 0.05523 L-Tryptophan + 0.18 L-Phenylalanine + 0.134 L-Tyrosine + 3.1e-05 Malonyl-CoA + 9.8e-05 Succinyl-CoA + 0.08899 L-Cysteine + 0.000223 Tetrahydrofolate + 0.004512 Cl- + 0.4378 L-Leucine + 0.02481 dATP + 0.03327 Putrescine + 0.0921 L-Histidine + 0.000223 5-10-Methylenetetrahydrofolate + 0.2148 L-Proline + 0.2342 L-Asparagine + 0.003008 Co2+ + 0.4119 L-Valine + 0.2465 L-Threonine + 0.000223 10-Formyltetrahydrofolate + 0.000223 Chorismate + 0.000223 Riboflavin + 0.02561 dGTP + 0.007519 Mg + 0.006744 Spermidine + 0.2823 L-Isoleucine + 0.000223 5-Methyltetrahydrofolate + 0.02561 dCTP + 0.02481 TTP + 0.000223 Siroheme + 5.5e-05 Bactoprenyl diphosphate + 0.006767 Fe2+ + 0.006767 fe3 + 0.001345 two linked disacharide tripeptide murein units (uncrosslinked, middle of chain) + 0.000605 two disacharide linked murein units, tripeptide crosslinked tetrapeptide (A2pm->D-ala) (middle of chain) + 0.005381 two linked disacharide tetrapeptide murein units (uncrosslinked, middle of chain) + 0.005448 two disacharide linked murein units, tetrapeptide corsslinked tetrapeptide (A2pm->D-ala) (middle of chain) + 0.000673 three disacharide linked murein units (tetrapeptide crosslinked tetrapeptide (A2pm->D-ala) & tetrapeptide corsslinked tetrapeptide (A2pm->D-ala)) (middle of chain) => 59.81 ADP + 58.8062 Phosphate + 0.7498 PPi + 59.81 H+ + Biomass